A KEGG organism pathway
Organism: Hermetia illucens (black soldier fly) (Eukaryotes > Animals > Insects > Diptera)
Projected from a reference pathway through KEGG orthologs, so not all of it need apply to this organism.

[Interactions and regulation (reference wiring, genes placed by orthology)]
- Hrs binds TSG101.
- Tnpo-SR binds Cpsf6.
- Cpsf6 binds Tnpo-SR.
- Ran binds emb.
- Cdk9 phosphorylates NELF-B/TH1/Nelf-E and spt4/Spt5/119650661 [SUPT4H1].

[Genes]
- BicD (119653920): protein bicaudal D [K18739]
- 119661520: putative peptidyl-prolyl cis-trans isomerase dodo [K09578; EC 5.2.1.8]
- Snr1 (119660435): SWI/SNF-related matrix-associated actin-dependent regulator of chromatin subfamily B member 1 isoform X1 [K11648]
- Cpsf6 (119650238): cleavage and polyadenylation specificity factor subunit 6 isoform X1 [K14398]
- Tnpo-SR (119656446): transportin-3 [K15436]
- nej (119657262): CREB-binding protein isoform X1 [K04498; EC 2.3.1.48]
- Gcn5 (119653891): histone acetyltransferase KAT2A [K06062; EC 2.3.1.48]
- Cdk9 (119646807): cyclin-dependent kinase 9 [K02211; EC 2.7.11.22, 2.7.11.23]
- NELF-B (119657819): negative elongation factor B [K15180]
- TH1 (119656522): negative elongation factor D [K15181]
- Nelf-E (119648924): negative elongation factor E [K15182]
- 119650661: transcription elongation factor SPT4-like [K15171]
- spt4 (119660823): transcription elongation factor SPT4 [K15171]
- Spt5 (119653900): transcription elongation factor SPT5 [K15172]
- emb (119650575): exportin-1 [K14290]
- Ran (119647208): GTP-binding nuclear protein Ran [K07936]
- 119654731: furin-like protease 2 isoform X1 [K01349; EC 3.4.21.75]
- Fur1 (119658931): furin-like protease 1 [K01349; EC 3.4.21.75]
- Hrs (119656512): hepatocyte growth factor-regulated tyrosine kinase substrate isoform X1 [K12182]
- TSG101 (119649368): tumor susceptibility gene 101 protein [K12183]
- Vps20 (119655223): charged multivesicular body protein 6-A [K12195]
- shrb (119659181): charged multivesicular body protein 4c isoform X1 [K12194]
- ALiX (119656177): programmed cell death 6-interacting protein [K12200]
- Vps4 (119661326): vacuolar protein sorting-associated protein 4 [K12196]

Name of this pathway: Viral life cycle - HIV-1 - Hermetia illucens (black soldier fly)
KEGG pathway his03250
Class: Genetic Information Processing > Information processing in viruses
